# Folate biosynthesis - Leuconostoc mesenteroides subsp. mesenteroides ATCC 8293
KEGG pathway lme00790
Organism: Leuconostoc mesenteroides subsp. mesenteroides ATCC 8293 (Prokaryotes > Bacteria > Bacilli > Leuconostoc)
Derived from the reference map by orthology, which does not show that the pathway is active here.
Class: Metabolism > Metabolism of cofactors and vitamins

## Reactions
* Dihydropteroate => Dihydrofolate. ATP + Dihydropteroate + L-Glutamate <=> ADP + Orthophosphate + Dihydrofolate (R02237, EC 6.3.2.12, 6.3.2.17). Catalysed by dihydrofolate synthase / folylpolyglutamate synthase: LEUM_0455, LEUM_0733.
* Dihydrofolate <=> Tetrahydrofolate. Tetrahydrofolate + NAD+ <=> Dihydrofolate + NADH + H+ (R00936, EC 1.5.1.3). Catalysed by dihydrofolate reductase: LEUM_0757.
* Dihydrofolate <=> Tetrahydrofolate. Tetrahydrofolate + NADP+ <=> Dihydrofolate + NADPH + H+ (R00939, EC 1.5.1.3). Catalysed by dihydrofolate reductase: LEUM_0757.
* GTP => 2,5-Diamino-6-(5-phospho-D-ribosylamino)pyrimidin-4(3H)-one. GTP + 4 H2O <=> Formate + 2,5-Diamino-6-(5-phospho-D-ribosylamino)pyrimidin-4(3H)-one + 2 Orthophosphate (R00425, EC 3.5.4.25). Catalysed by 3,4-dihydroxy 2-butanone 4-phosphate synthase / GTP cyclohydrolase II: LEUM_0824.
* 4-(beta-D-Ribofuranosyl)aniline 5'-phosphate + 6-Hydroxymethyl-7,8-dihydropterin diphosphate => N-[(7,8-Dihydropterin-6-yl)methyl]-4-(beta-D-ribofuranosyl)aniline 5'-phosphate. 6-Hydroxymethyl-7,8-dihydropterin diphosphate + 4-(beta-D-Ribofuranosyl)aniline 5'-phosphate <=> N-[(7,8-Dihydropterin-6-yl)methyl]-4-(beta-D-ribofuranosyl)aniline 5'-phosphate + Diphosphate (R10339, EC 2.5.1.105). Catalysed by 7,8-dihydropterin-6-yl-methyl-4-(beta-D-ribofuranosyl)aminobenzene 5'-phosphate synthase: LEUM_1912.
* Dihydrofolate <=> Folate. Dihydrofolate + NAD+ <=> Folate + NADH + H+ (R02235, EC 1.5.1.3). Catalysed by dihydrofolate reductase: LEUM_0757.
* Folate => Tetrahydrofolate. Tetrahydrofolate + 2 NAD+ <=> Folate + 2 NADH + 2 H+ (R00937, EC 1.5.1.3). Catalysed by dihydrofolate reductase: LEUM_0757.
* Tetrahydrofolate <=> THF-L-glutamate. ATP + Tetrahydrofolate + L-Glutamate <=> ADP + Orthophosphate + THF-L-glutamate (R00942, EC 6.3.2.17). Catalysed by dihydrofolate synthase / folylpolyglutamate synthase: LEUM_0455, LEUM_0733.
* Folate => Tetrahydrofolate. Tetrahydrofolate + 2 NADP+ <=> Folate + 2 NADPH + 2 H+ (R00940, EC 1.5.1.3). Catalysed by dihydrofolate reductase: LEUM_0757.
* Dihydrofolate <=> Folate. Dihydrofolate + NADP+ <=> Folate + NADPH + H+ (R02236, EC 1.5.1.3). Catalysed by dihydrofolate reductase: LEUM_0757.
* 7,8-Dihydrobiopterin => Tetrahydrobiopterin. Tetrahydrobiopterin + NADP+ <=> 7,8-Dihydrobiopterin + NADPH + H+ (R11765, EC 1.5.1.3). Catalysed by dihydrofolate reductase: LEUM_0757.
* THF-polyglutamate <=> THF-polyglutamate. ATP + THF-polyglutamate(n) + L-Glutamate <=> ADP + Orthophosphate + THF-polyglutamate(n+1) (R04241, EC 6.3.2.17). Catalysed by dihydrofolate synthase / folylpolyglutamate synthase: LEUM_0455, LEUM_0733.
